Organism: Oryza brachyantha
Source: MapMan bin assignment (PLAZA 5.0)

Genes assigned to this bin (4):
- LOC102719193 (E3 ubiquitin protein ligase DRIP2)
- OB12G24660
- OB03G40730
- OB03G44370

MapMan bin: Chromatin organisation > post-translational histone modification > PRC1 bifunctional histone ubiquitination and methylation reader complex > core components > modification writer component BMI1
Identifier: 12.3.6.1.1
Parent bin: Chromatin organisation > post-translational histone modification > PRC1 bifunctional histone ubiquitination and methylation reader complex > core components
